N(7)-methylguanine-tRNA biosynthesis in Bipolaris zeicola 26-R-13

Class: tRNA modification. Proteins placed by automatic annotation (unreviewed entries).

Member: tRNA (guanine(46)-N(7))-methyltransferase (EC 2.1.1.33). Genes: TRM8 (COCCADRAFT_101687, W6YJ22)
  guanosine(46) in tRNA + S-adenosyl-L-methionine = N(7)-methylguanosine(46) in tRNA + S-adenosyl-L-homocysteine [RHEA:42708]
Other members. Genes: COCCADRAFT_87534 (W6YB63)
